Alanine and Aspartate Metabolism in Niastella vici DJ57
Subsystem of EMBL GEMs Niastella vici DJ57, a genome-scale metabolic model of Niastella vici DJ57. It holds 7 reactions and 14 genes.
The model file names no subsystems; reactions are grouped by the subsystem or pathway that their identifiers have in BiGG, VMH, KEGG or MetaCyc, so a group may be only a fragment of its pathway.

- L-Alanine ⇌ D-Alanine in the cytosol. Alanine racemase (EC 5.1.1.1), encoded by WP_081146696.1.
- D-Alanine + FAD + H2O → FADH2 + Ammonium + Pyruvate in the cytosol. D-Amino acid dehydrogenase (EC 1.4.99.1), encoded by WP_081155204.1.
- 2-Oxoglutarate + L-Alanine ⇌ L-Glutamate + Pyruvate in the cytosol. L-alanine transaminase (EC 2.6.1.2), encoded by WP_081146979.1 or WP_081147849.1 or WP_081153959.1.
- 2-Oxoglutarate + L-Aspartate ⇌ L-Glutamate + Oxaloacetate in the cytosol. Aspartate transaminase (EC 2.6.1.1), encoded by WP_081144917.1 or WP_081145780.1 or WP_081146979.1 or WP_081147849.1 or WP_081149448.1 or WP_081153959.1 or WP_081154888.1 or WP_081155659.1.
- L-Asparagine + H2O → L-Aspartate + Ammonium in the cytosol. L-asparaginase (EC 3.5.1.38), encoded by WP_081145160.1 or WP_081150257.1.
- L-Aspartate + ATP + L-Glutamine + H2O → AMP + L-Asparagine + L-Glutamate + H+ + Diphosphate in the cytosol. Asparagine synthase (glutamine-hydrolysing) (EC 6.3.5.4), encoded by WP_081144579.1.
- L-Aspartate + H2O + O2 → Hydrogen peroxide + Ammonium + Oxaloacetate in the cytosol. L-aspartate oxidase (EC 1.4.3.2), encoded by WP_081144662.1.